Organism: Streptomyces carminius. Proteins placed by automatic annotation (unreviewed entries).

Sub-pathway: L-ectoine from L-aspartate 4-semialdehyde
Step 1 of 3: diaminobutyrate--2-oxoglutarate transaminase (EC 2.6.1.76). Genes: ectB (CUT44_06670, A0A2M8M2H2)
  L-2,4-diaminobutanoate + 2-oxoglutarate = L-aspartate 4-semialdehyde + L-glutamate [RHEA:11160]
Step 2 of 3: diaminobutyrate acetyltransferase (EC 2.3.1.178). Genes: ectA (CUT44_06665, A0A2M8M2G2)
  L-2,4-diaminobutanoate + acetyl-CoA = (2S)-4-acetamido-2-aminobutanoate + CoA + H(+) [RHEA:16901]
Step 3 of 3: ectoine synthase (EC 4.2.1.108). Genes: ectC (CUT44_06675, A0A2M8M2G3)
  (2S)-4-acetamido-2-aminobutanoate = L-ectoine + H2O [RHEA:17281]

Pathway: ectoine biosynthesis (amine and polyamine biosynthesis) in Streptomyces carminius.
